EMBL GEMs Nitratireductor aquibiodomus NL21 JCM 21793: Energy Metabolism
Organism: Nitratireductor aquibiodomus NL21 JCM 21793
3 reactions and 1 gene.
The model file names no subsystems; reactions are grouped by the subsystem or pathway that their identifiers have in BiGG, VMH, KEGG or MetaCyc, so a group may be only a fragment of its pathway.

1. Quinon:iron(III) oxidoreductase
   2 Fe3+ [extracellular space] + Ubiquinol [cytosol] -> 2 Fe2+ [extracellular space] + 2 H+ [extracellular space] + Ubiquinone [cytosol]

2. Ferredoxin NADPH linked hydrogenase
   2 H2 + NADP+ + Ferredoxin (oxidized form 4:2) <-> 3 H+ + NADPH + Ferredoxin (reduced form 4:2)  (cytosol)

3. NADH dehydrogenase
   3 H+ [cytosol] + NADH [cytosol] + Ubiquinone [cytosol] -> NAD+ [cytosol] + 2 H+ [extracellular space] + Ubiquinol [cytosol]
   Genes: WP_025030679.1